A KEGG organism pathway
Organism: Opisthorchis viverrini (Southeast Asian liver fluke) (Eukaryotes > Animals > other Protostomes > Flatworms)
The steps and any description are KEGG's general ones. This genome's genes are matched to them by orthology.
Only part of this genome's gene assignments is listed here.

## Reactions
* (6Z,9Z,12Z,15Z,18Z,21Z)-Tetracosahexaenoyl-CoA => (2E,6Z,9Z,12Z,15Z,18Z,21Z)-Tetracosaheptaenoyl-CoA. (6Z,9Z,12Z,15Z,18Z,21Z)-Tetracosahexaenoyl-CoA + Oxygen <=> (2E,6Z,9Z,12Z,15Z,18Z,21Z)-Tetracosaheptaenoyl-CoA + Hydrogen peroxide (R07934, EC 1.3.3.6). Catalysed by acyl-CoA oxidase: T265_03586.
* (6Z,9Z,12Z,15Z,18Z)-Tetracosapentaenoyl-CoA => (2E,6Z,9Z,12Z,15Z,18Z)-Tetracosahexaenoyl-CoA. (6Z,9Z,12Z,15Z,18Z)-Tetracosapentaenoyl-CoA + Oxygen <=> (2E,6Z,9Z,12Z,15Z,18Z)-Tetracosahexaenoyl-CoA + Hydrogen peroxide (R07950, EC 1.3.3.6). Catalysed by acyl-CoA oxidase: T265_03586.
* 3-Oxostearoyl-CoA + NADPH + H+ => NADP+ + 3-Hydroxyoctadecanoyl-CoA. 3-Oxostearoyl-CoA + NADPH + H+ <=> 3-Hydroxyoctadecanoyl-CoA + NADP+ (R07759, EC 1.1.1.330). Catalysed by 17beta-estradiol 17-dehydrogenase / very-long-chain 3-oxoacyl-CoA reductase: T265_04936, T265_09004, T265_09005, T265_09306, T265_12688, T265_13634.
* 3-Hydroxyoctadecanoyl-CoA => (2E)-Octadecenoyl-CoA. 3-Hydroxyoctadecanoyl-CoA <=> (2E)-Octadecenoyl-CoA + H2O (R07760, EC 4.2.1.134). Catalysed by very-long-chain (3R)-3-hydroxyacyl-CoA dehydratase: T265_07006, T265_14247.
* NADPH + H+ + (2E)-Octadecenoyl-CoA => Stearoyl-CoA. (2E)-Octadecenoyl-CoA + NADPH + H+ <=> Stearoyl-CoA + NADP+ (R07761, EC 1.3.1.93). Catalysed by very-long-chain enoyl-CoA reductase: T265_14517.
* Linoleoyl-CoA => gamma-Linolenoyl-CoA. Linoleoyl-CoA + 2 Ferrocytochrome b5 + Oxygen + 2 H+ <=> gamma-Linolenoyl-CoA + 2 Ferricytochrome b5 + 2 H2O (R03814, EC 1.14.19.3). Catalysed by acyl-CoA 6-desaturase (Delta-6 desaturase): T265_11098, T265_12033.
* (9Z,12Z,15Z)-Octadecatrienoyl-CoA => (6Z,9Z,12Z,15Z)-Octadecatetraenoyl-CoA. (9Z,12Z,15Z)-Octadecatrienoyl-CoA + 2 Ferrocytochrome b5 + Oxygen + 2 H+ <=> (6Z,9Z,12Z,15Z)-Octadecatetraenoyl-CoA + 2 Ferricytochrome b5 + 2 H2O (R07933, EC 1.14.19.3). Catalysed by acyl-CoA 6-desaturase (Delta-6 desaturase): T265_11098, T265_12033.
* Oleoyl-CoA => (6Z,9Z)-Octadecadienoyl-CoA. Oleoyl-CoA + 2 Ferrocytochrome b5 + Oxygen + 2 H+ <=> (6Z,9Z)-Octadecadienoyl-CoA + 2 Ferricytochrome b5 + 2 H2O (R12167, EC 1.14.19.3). Catalysed by acyl-CoA 6-desaturase (Delta-6 desaturase): T265_11098, T265_12033.
* (9Z,12Z,15Z,18Z,21Z)-Tetracosapentaenoyl-CoA => (6Z,9Z,12Z,15Z,18Z,21Z)-Tetracosahexaenoyl-CoA. (9Z,12Z,15Z,18Z,21Z)-Tetracosapentaenoyl-CoA + 2 Ferrocytochrome b5 + Oxygen + 2 H+ <=> (6Z,9Z,12Z,15Z,18Z,21Z)-Tetracosahexaenoyl-CoA + 2 Ferricytochrome b5 + 2 H2O (R11110, EC 1.14.19.3). Catalysed by acyl-CoA 6-desaturase (Delta-6 desaturase): T265_11098, T265_12033.
* (9Z,12Z,15Z,18Z)-Tetracosatetraenoyl-CoA => (6Z,9Z,12Z,15Z,18Z)-Tetracosapentaenoyl-CoA. (9Z,12Z,15Z,18Z)-Tetracosatetraenoyl-CoA + 2 Ferrocytochrome b5 + Oxygen + 2 H+ <=> (6Z,9Z,12Z,15Z,18Z)-Tetracosapentaenoyl-CoA + 2 Ferricytochrome b5 + 2 H2O (R11111, EC 1.14.19.3). Catalysed by acyl-CoA 6-desaturase (Delta-6 desaturase): T265_11098, T265_12033.
* Icosenoyl-CoA => (8Z,11Z)-Icosadienoyl-CoA. Icosenoyl-CoA + 2 Ferrocytochrome b5 + Oxygen + 2 H+ <=> (8Z,11Z)-Icosadienoyl-CoA + 2 Ferricytochrome b5 + 2 H2O (R12168, EC 1.14.19.3). Catalysed by acyl-CoA 6-desaturase (Delta-6 desaturase): T265_11098, T265_12033.
* (11Z,14Z,17Z)-Icosatrienoyl-CoA => (8Z,11Z,14Z,17Z)-Icosatetraenoyl-CoA. (11Z,14Z,17Z)-Icosatrienoyl-CoA + 2 Ferrocytochrome b5 + Oxygen + 2 H+ <=> (8Z,11Z,14Z,17Z)-Icosatetraenoyl-CoA + 2 Ferricytochrome b5 + 2 H2O (R12170, EC 1.14.19.3). Catalysed by acyl-CoA 6-desaturase (Delta-6 desaturase): T265_11098, T265_12033.
* (11Z,14Z)-Icosadienoyl-CoA => 8,11,14-Eicosatrienoyl-CoA. (11Z,14Z)-Icosadienoyl-CoA + 2 Ferrocytochrome b5 + Oxygen + 2 H+ <=> 8,11,14-Eicosatrienoyl-CoA + 2 Ferricytochrome b5 + 2 H2O (R12171, EC 1.14.19.3). Catalysed by acyl-CoA 6-desaturase (Delta-6 desaturase): T265_11098, T265_12033.
* Palmitoyl-CoA => Sapienoyl-CoA. Palmitoyl-CoA + 2 Ferrocytochrome b5 + Oxygen + 2 H+ <=> Sapienoyl-CoA + 2 Ferricytochrome b5 + 2 H2O (R12172, EC 1.14.19.3). Catalysed by acyl-CoA 6-desaturase (Delta-6 desaturase): T265_11098, T265_12033.

## Other genes on the map
* T265_08976: hypothetical protein [K10247; EC 2.3.1.199]
* T265_16087: hypothetical protein [K10250; EC 2.3.1.199]

The pathway described above: Biosynthesis of unsaturated fatty acids - Opisthorchis viverrini (Southeast Asian liver fluke)
KEGG pathway ovi01040
Class: Metabolism > Lipid metabolism

## Modules complete in this genome
* Fatty acid elongation in endoplasmic reticulum (M00415)
